# Base excision repair - Methyloversatilis sp. RAC08
KEGG pathway metr03410
Organism: Methyloversatilis sp. RAC08 (Prokaryotes > Bacteria > Betaproteobacteria > Methyloversatilis)
The steps and any description are KEGG's general ones. This genome's genes are matched to them by orthology.
Class: Genetic Information Processing > Replication and repair

[Genes]
nth (BSY238_3239): endonuclease III [K10773; EC 3.2.2.-, 4.2.99.18]
mutY (BSY238_1410): A/G-specific adenine glycosylase [K03575; EC 3.2.2.31]
mutM (BSY238_2716): DNA-formamidopyrimidine glycosylase [K10563; EC 3.2.2.23, 4.2.99.18]
BSY238_1164: hhH-GPD superbase excision DNA repair family protein [K01247; EC 3.2.2.21]
tag (BSY238_3612): DNA-3-methyladenine glycosylase I family protein [K01246; EC 3.2.2.20]
BSY238_237: uracil-DNA glycosylase, 4 family protein [K21929; EC 3.2.2.27]
xth (BSY238_1832): exodeoxyribonuclease III [K01142; EC 3.1.11.2]
xth (BSY238_2795): exodeoxyribonuclease III [K01142; EC 3.1.11.2]
polA (BSY238_2157): DNA polymerase I [K02335; EC 2.7.7.7]
recJ (BSY238_2897): single-stranded-DNA-specific exonuclease RecJ [K07462; EC 3.1.-.-]
ligA (BSY238_191): DNA ligase, NAD-dependent [K01972; EC 6.5.1.2]
